Pentose and glucuronate interconversions in unclassified Clostridiales 5 (metagenomic species pangenome msp_0917)
Subsystem of Gut microbiome atlas model msp_0917, a genome-scale metabolic model of unclassified Clostridiales 5 (metagenomic species pangenome msp_0917). It holds 11 reactions.
The model file names no subsystems; reactions are grouped by the subsystem or pathway that their identifiers have in BiGG, VMH, KEGG or MetaCyc, so a group may be only a fragment of its pathway.

1. 2,5-dioxopentanoate:NADP+ 5-oxidoreductase (rxn00196), EC 1.2.1.26
   H2O + NADP + 2,5-Dioxopentanoate → NADPH + 2-Oxoglutarate + 2 H+  (cytosol)

2. UTP:alpha-D-glucose-1-phosphate uridylyltransferase (rxn00213), EC 2.7.7.9
   UTP + Glucose-1-phosphate ⇌ PPi + UDP-glucose  (cytosol)

3. UDPglucose:NAD+ oxidoreductase (rxn00211), EC 1.1.1.22
   H2O + 2 NAD + UDP-glucose → 2 NADH + 3 H+ + UDPglucuronate  (cytosol)

4. D-Altronate hydro-lyase (rxn01122), EC 4.2.1.7
   D-Altronate → H2O + 2-keto-3-deoxygluconate  (cytosol)

5. 2-Dehydro-3-deoxy-D-gluconate:NAD+ 5-oxidoreductase (rxn01124), EC 1.1.1.125, 1.1.1.127
   NADH + H+ + 2,5-Diketo-3-deoxy-D-gluconate → NAD + 2-keto-3-deoxygluconate  (cytosol)

6. ATP:D-xylulose 5-phosphotransferase (rxn01199), EC 2.7.1.17
   ATP + D-Lyxulose → ADP + D-Xylulose5-phosphate  (cytosol)

7. L-Arabitol:NAD+ 1-oxidoreductase (rxn01290), EC 1.1.1.21
   NADH + H+ + L-Arabinose → NAD + L-Lyxitol  (cytosol)

8. L-Arabitol:NADP+ 1-oxidoreductase (rxn01291), EC 1.1.1.21
   NADPH + H+ + L-Arabinose → NADP + L-Lyxitol  (cytosol)

9. L-Arabinose ketol-isomerase (rxn01292), EC 5.3.1.4
   L-Arabinose ⇌ L-Ribulose  (cytosol)

10. D-Altronate:NAD+ 3-oxidoreductase (rxn01857), EC 1.1.1.58
   NAD + D-Altronate ⇌ NADH + H+ + D-Tagaturonate  (cytosol)

11. beta-D-Glucuronoside glucuronosohydrolase (rxn06005), EC 3.2.1.31
   H2O + Glucuronide → Alcohol + Glucuronate  (cytosol)